Pathway: Steroid biosynthesis - Rhizoctonia solani
KEGG pathway rsx00100
Organism: Rhizoctonia solani (Eukaryotes > Fungi > Basidiomycetes > Agaricomycetes)
Derived from the reference map by orthology, which does not show that the pathway is active here.
Only part of this genome's gene assignments is listed here.
Class: Metabolism > Lipid metabolism

Ergocalciferol biosynthesis, FPP => ergosterol/ergocalciferol (module M00102, partly present)
(1) trans,trans-Farnesyl diphosphate => Presqualene diphosphate. 2 trans,trans-Farnesyl diphosphate <=> Diphosphate + Presqualene diphosphate (R00702, EC 2.5.1.21). Catalysed by farnesyl-diphosphate farnesyltransferase: RhiXN_04778.
(2) Presqualene diphosphate => Squalene. Presqualene diphosphate + NADPH + H+ <=> Diphosphate + Squalene + NADP+ (R02872, EC 2.5.1.21). Catalysed by farnesyl-diphosphate farnesyltransferase: RhiXN_04778.
(3) Squalene => (S)-2,3-Epoxysqualene. Squalene + Oxygen + [Reduced NADPH---hemoprotein reductase] <=> (S)-2,3-Epoxysqualene + [Oxidized NADPH---hemoprotein reductase] + H2O (R02874, EC 1.14.14.17). Catalysed by squalene monooxygenase: RhiXN_04699.
(4) (S)-2,3-Epoxysqualene <=> Lanosterol (R03199, EC 5.4.99.7). Catalysed by lanosterol synthase: RhiXN_05057.
(5) Lanosterol => 4,4-Dimethyl-5alpha-cholesta-8,14,24-trien-3beta-ol. Lanosterol + 3 [Reduced NADPH---hemoprotein reductase] + 3 Oxygen <=> 4,4-Dimethyl-5alpha-cholesta-8,14,24-trien-3beta-ol + Formate + 3 [Oxidized NADPH---hemoprotein reductase] + 4 H2O (R05640, EC 1.14.14.154). Catalysed by sterol 14alpha-demethylase: RhiXN_02876.
(6) 4,4-Dimethyl-5alpha-cholesta-8,14,24-trien-3beta-ol => 14-Demethyllanosterol. 14-Demethyllanosterol + NADP+ <=> 4,4-Dimethyl-5alpha-cholesta-8,14,24-trien-3beta-ol + NADPH + H+ (R05639, EC 1.3.1.70). Catalysed by Delta14-sterol reductase: RhiXN_08842.
(7) 14-Demethyllanosterol => 4alpha-Methylzymosterol-4-carboxylate. 14-Demethyllanosterol + 6 Ferrocytochrome b5 + 3 Oxygen + 6 H+ <=> 4alpha-Methylzymosterol-4-carboxylate + 6 Ferricytochrome b5 + 4 H2O (R07509, EC 1.14.18.9). Catalysed by methylsterol monooxygenase: RhiXN_05645.
(8) 4alpha-Methylzymosterol-4-carboxylate => 3-Keto-4-methylzymosterol. 4alpha-Methylzymosterol-4-carboxylate + NADP+ <=> 3-Keto-4-methylzymosterol + NADPH + H+ + CO2 (R07494, EC 1.1.1.170). Catalysed by sterol-4alpha-carboxylate 3-dehydrogenase (decarboxylating): RhiXN_11495.
(9) 3-Keto-4-methylzymosterol => 4alpha-Methylzymosterol. 3-Keto-4-methylzymosterol + NADPH + H+ <=> 4alpha-Methylzymosterol + NADP+ (R07495, EC 1.1.1.270). Catalysed by 3-keto steroid reductase: RhiXN_04275.
(10) 4alpha-Methylzymosterol => 4alpha-Carboxy-5alpha-cholesta-8,24-dien-3beta-ol. 4alpha-Methylzymosterol + 6 Ferrocytochrome b5 + 3 Oxygen + 6 H+ <=> 4alpha-Carboxy-5alpha-cholesta-8,24-dien-3beta-ol + 6 Ferricytochrome b5 + 4 H2O (R12403, EC 1.14.18.9). Catalysed by methylsterol monooxygenase: RhiXN_05645.
(11) 4alpha-Carboxy-5alpha-cholesta-8,24-dien-3beta-ol => Zymosterone. 4alpha-Carboxy-5alpha-cholesta-8,24-dien-3beta-ol + NADP+ <=> Zymosterone + NADPH + H+ + CO2 (R12404, EC 1.1.1.170). Catalysed by sterol-4alpha-carboxylate 3-dehydrogenase (decarboxylating): RhiXN_11495.
(12) Zymosterone => Zymosterol. Zymosterone + NADPH + H+ <=> Zymosterol + NADP+ (R12405, EC 1.1.1.270). Catalysed by 3-keto steroid reductase: RhiXN_04275.
(13) Zymosterol => Fecosterol. S-Adenosyl-L-methionine + Zymosterol <=> S-Adenosyl-L-homocysteine + Fecosterol (R04427, EC 2.1.1.41). Catalysed by sterol 24-C-methyltransferase: RhiXN_00557, RhiXN_05850.
(14) Fecosterol <=> Episterol (R07497). Catalysed by C-8 sterol isomerase: RhiXN_09724.
(15) Episterol => 5-Dehydroepisterol. Episterol + 2 Ferrocytochrome b5 + Oxygen + 2 H+ <=> 5-Dehydroepisterol + 2 Ferricytochrome b5 + 2 H2O (R07491, EC 1.14.19.20). Catalysed by Delta7-sterol 5-desaturase: RhiXN_02799.
(16) 5-Dehydroepisterol => Ergosta-5,7,22,24(28)-tetraen-3beta-ol. 5-Dehydroepisterol + NADPH + H+ + Oxygen <=> Ergosta-5,7,22,24(28)-tetraen-3beta-ol + NADP+ + 2 H2O (R07506, EC 1.14.19.41). Catalysed by sterol 22-desaturase: RhiXN_01858.
(17) Ergosta-5,7,22,24(28)-tetraen-3beta-ol => Ergosterol. Reaction R05641.
(18) Ergosterol => Vitamin D2. Ergosterol + hn <=> Vitamin D2 (R03677). Non-enzymatic.

Further reactions
* Cycloartenol => 24-Methylidenecycloartanol. Cycloartenol + S-Adenosyl-L-methionine <=> 24-Methylidenecycloartanol + S-Adenosyl-L-homocysteine (R07481, EC 2.1.1.41). Catalysed by sterol 24-C-methyltransferase: RhiXN_00557, RhiXN_05850.
* Obtusifoliol => 4alpha-Methyl-5alpha-ergosta-8,14,24(28)-trien-3beta-ol. Obtusifoliol + 3 [Reduced NADPH---hemoprotein reductase] + 3 Oxygen <=> 4alpha-Methyl-5alpha-ergosta-8,14,24(28)-trien-3beta-ol + Formate + 3 [Oxidized NADPH---hemoprotein reductase] + 4 H2O (R05731, EC 1.14.14.154). Catalysed by sterol 14alpha-demethylase: RhiXN_02876.
* 4alpha-Methyl-5alpha-ergosta-8,14,24(28)-trien-3beta-ol => 4alpha-Methylfecosterol. 4alpha-Methyl-5alpha-ergosta-8,14,24(28)-trien-3beta-ol + NADPH + H+ <=> 4alpha-Methylfecosterol + NADP+ (R07483, EC 1.3.1.70). Catalysed by Delta14-sterol reductase: RhiXN_08842.
* Delta7-Avenasterol => 5-Dehydroavenasterol. Delta7-Avenasterol + 2 Ferrocytochrome b5 + Oxygen + 2 H+ <=> 5-Dehydroavenasterol + 2 Ferricytochrome b5 + 2 H2O (R07486, EC 1.14.19.20). Catalysed by Delta7-sterol 5-desaturase: RhiXN_02799.
* Lathosterol => 7-Dehydrocholesterol. Lathosterol + 2 Ferrocytochrome b5 + Oxygen + 2 H+ <=> 7-Dehydrocholesterol + 2 Ferricytochrome b5 + 2 H2O (R07215, EC 1.14.19.20). Catalysed by Delta7-sterol 5-desaturase: RhiXN_02799.
* Episterol => 5,7,24(28)-Ergostatrienol. Episterol + 2 Ferrocytochrome b5 + Oxygen + 2 H+ <=> 5,7,24(28)-Ergostatrienol + 2 Ferricytochrome b5 + 2 H2O (R07505). Catalysed by Delta7-sterol 5-desaturase: RhiXN_02799.
* Lanosterol => 4,4-Dimethyl-5alpha-cholesta-8,14,24-trien-3beta-ol. Lanosterol + 6 Reduced ferredoxin + 6 H+ + 3 Oxygen <=> 4,4-Dimethyl-5alpha-cholesta-8,14,24-trien-3beta-ol + Formate + 6 Oxidized ferredoxin + 4 H2O (R12323, EC 1.14.15.36). Catalysed by sterol 14alpha-demethylase: RhiXN_02876.
* Cholesterol <=> Cholesterol ester. Acyl-CoA + Cholesterol <=> CoA + Cholesterol ester (R01461, EC 2.3.1.26). Catalysed by sterol O-acyltransferase: RhiXN_05037.
* Cholesterol ester => Cholesterol. Cholesterol ester + H2O <=> Cholesterol + Fatty acid (R01462, EC 3.1.1.13). Catalysed by lysosomal acid lipase/cholesteryl ester hydrolase: RhiXN_00838.
